A KEGG organism pathway
Organism: Carassius gibelio (silver crucian carp) (Eukaryotes > Animals > Fishes > Cypriniformes)
Genes are placed on KEGG's reference pathway by orthology. The organism may not use every step.

Interactions and regulation (reference wiring, genes placed by orthology)
- 127961264 [FADD]/128016542 [FADD] activates casp22 group (casp22, casp8, casp8l1, casp10, 128015385 [CASP8], 128015387 [CASP8]).
- casp22 group activates casp21/128025366 [CASP7].
- bida/pmaip1 inhibits bcl2b group (bcl2b, bcl2l1, 127946353 [BCL2], 127950859 [BCL2], 128013154 [BCL2], 127944542 [BCL2L1]).
- bcl2b group inhibits 127951570 [BAX] group (127951570 [BAX], 127952265 [BAX], 127962465 [BAX], 128016539 [BAX]).
- 127941889 [DIABLO] group (127941889 [DIABLO], 127972143 [DIABLO], 127985944 [DIABLO], 128029372 [DIABLO]) inhibits birc5b group (birc5b, 127941860 [BIRC2_3], 127985752 [BIRC2_3], 127971868 [XIAP], 128027301 [XIAP], 128025426 [BIRC5]).
- birc5b group inhibits casp9/127944670 [CASP9], casp21/128025366 [CASP7] and casp3a group (casp3a, 127949347 [CASP3], 127970959 [CASP3], 128027693 [CASP3]).
- casp9/127944670 [CASP9] activates casp21/128025366 [CASP7] and casp3a group.
- 127970236 [HTRA2] inhibits birc5b group.
- 127958982 [CYC]/128016199 [CYC] activates apaf1.
- apaf1 activates casp9/127944670 [CASP9].
- mapk10 group (mapk10, mapk8a, mapk8b, 127941650 [JNK], 127969169 [JNK], 127985904 [JNK], 127986165 [JNK], 128026122 [JNK]) indirectly activates apaf1.
- birc7 inhibits casp21/128025366 [CASP7].
- nradd/127951843 [NGFR] activates 127961264 [FADD]/128016542 [FADD].

Genes
- apaf1 (127956552): apoptotic protease-activating factor 1 isoform X1 [K02084]
- 127951570: apoptosis regulator BAX-like [K02159]
- 127952265: apoptosis regulator BAX-like isoform X1 [K02159]
- 127962465: apoptosis regulator BAX-like [K02159]
- 128016539: apoptosis regulator BAX-like [K02159]
- 127946353: apoptosis regulator Bcl-2-like [K02161]
- 127950859: apoptosis regulator Bcl-2-like isoform X1 [K02161]
- 128013154: apoptosis regulator Bcl-2-like [K02161]
- bcl2b (128025189): apoptosis regulator Bcl-2 [K02161]
- 127949347: caspase-3-like [K02187; EC 3.4.22.56]
- casp3a (127966708): caspase-3a [K02187; EC 3.4.22.56]
- 127970959: caspase-7-like [K02187; EC 3.4.22.56]
- 128027693: caspase-3-like [K02187; EC 3.4.22.56]
- 127961264: FAS-associated death domain protein [K02373]
- 128016542: FAS-associated death domain protein [K02373]
- 128027629: bcl-2-related ovarian killer protein homolog B-like [K02561]
- 127951843: tumor necrosis factor receptor superfamily member 16-like [K02583]
- nradd (127974410): tumor necrosis factor receptor superfamily member 16 [K02583]
- casp21 (127941932): caspase 21, apoptosis-related cysteine peptidase [K04397; EC 3.4.22.60]
- 128025366: caspase-7-like [K04397; EC 3.4.22.60]
- casp22 (127957571): caspase 8 [K04398; EC 3.4.22.61]
- casp8 (127959451): caspase 8 [K04398; EC 3.4.22.61]
- casp8l1 (127959455): caspase 8 [K04398; EC 3.4.22.61]
- casp10 (127965397): caspase 8 [K04398; EC 3.4.22.61]
- 128015385: caspase 8 [K04398; EC 3.4.22.61]
- 128015387: caspase 8 [K04398; EC 3.4.22.61]
- 127944670: caspase-9-like isoform X1 [K04399; EC 3.4.22.62]
- casp9 (128011490): caspase-9 [K04399; EC 3.4.22.62]
- 127941650: mitogen-activated protein kinase 8/9/10 (c-Jun N-terminal kinase) [K04440; EC 2.7.11.24]
- mapk10 (127941964): mitogen-activated protein kinase 8/9/10 (c-Jun N-terminal kinase) [K04440; EC 2.7.11.24]
- 127969169: mitogen-activated protein kinase 8/9/10 (c-Jun N-terminal kinase) [K04440; EC 2.7.11.24]
- mapk8a (127970144): mitogen-activated protein kinase 8/9/10 (c-Jun N-terminal kinase) [K04440; EC 2.7.11.24]
- 127985904: mitogen-activated protein kinase 8/9/10 (c-Jun N-terminal kinase) [K04440; EC 2.7.11.24]
- 127986165: mitogen-activated protein kinase 8/9/10 (c-Jun N-terminal kinase) [K04440; EC 2.7.11.24]
- mapk8b (128025723): mitogen-activated protein kinase 8/9/10 (c-Jun N-terminal kinase) [K04440; EC 2.7.11.24]
- 128026122: mitogen-activated protein kinase 8/9/10 (c-Jun N-terminal kinase) [K04440; EC 2.7.11.24]
- 127944542: bcl-2-like protein 1 isoform X1 [K04570]
- bcl2l1 (128011589): bcl-2-like protein 1 [K04570]
- 127971868: E3 ubiquitin-protein ligase XIAP-like [K04725; EC 2.3.2.27]
- 128027301: E3 ubiquitin-protein ligase XIAP-like isoform X1 [K04725; EC 2.3.2.27]
- bida (127977334): BH3 interacting domain death agonist [K04726]
- becn1 (128025683): beclin [K08334]
- 127970236: serine protease HTRA2, mitochondrial-like [K08669; EC 3.4.21.108]
- birc5b (128011948): baculoviral IAP repeat-containing protein 5b [K08731]
- 128025426: baculoviral IAP repeat-containing protein 5.2-like [K08731]
- 127958982: cytochrome c [K08738]
- 128016199: cytochrome c [K08738]
- pmaip1 (127966656): phorbol-12-myristate-13-acetate-induced protein 1 [K10131]
- 127941889: diablo IAP-binding mitochondrial protein-like [K10522]
- 127972143: diablo IAP-binding mitochondrial protein-like isoform X1 [K10522]
- 127985944: diablo IAP-binding mitochondrial protein-like isoform X1 [K10522]
- 128029372: diablo IAP-binding mitochondrial protein-like isoform X1 [K10522]
- birc6 (127976740): baculoviral IAP repeat-containing protein 6 isoform X1 [K10586; EC 2.3.2.23]
- 128031580: baculoviral IAP repeat-containing protein 6-like isoform X1 [K10586; EC 2.3.2.23]
- 127941860: inhibitor of apoptosis protein-like [K16060]
- 127985752: baculoviral IAP repeat-containing protein 2-like isoform X1 [K16060]
- birc7 (128011307): baculoviral IAP repeat-containing protein 7 [K16061]

The pathway described above: Apoptosis - multiple species - Carassius gibelio (silver crucian carp)
KEGG pathway cgib04215
Class: Cellular Processes > Cell growth and death

Apoptosis is an evolutionarily conserved process used by multicellular organisms to developmentally regulate cell number or to eliminate cells that are potentially detrimental to the organism. The major players are caspases, caspase inhibitors, members of the Bcl-2 family of pro- and anti-apoptotic proteins and adaptors of the Ced-4/APAF-1 type. Mammals, by comparison with Caenorhabditis and Drosophila, exhibit highly complex extrinsic and intrinsic pathways for apoptosis induction. However, recent analyses of whole genome sequences from cnidarians (e.g. Hydra) suggest that the caspase and Bcl-2 families were already highly complex in cnidarians and that Caenorhabditis and Drosophila lost many of the genes involved in apoptosis.
